One carbon pool by folate in unclassified Phascolarctobacterium (metagenomic species pangenome msp_1880)
Subsystem of Gut microbiome atlas model msp_1880, a genome-scale metabolic model of unclassified Phascolarctobacterium (metagenomic species pangenome msp_1880). It holds 7 reactions.
The model file names no subsystems; reactions are grouped by the subsystem or pathway that their identifiers have in BiGG, VMH, KEGG or MetaCyc, so a group may be only a fragment of its pathway.

1. 5,10-methylenetetrahydrofolate:NADP+ oxidoreductase (rxn00907), EC 1.5.1.5
   NADP + 5-10-Methylenetetrahydrofolate <=> NADPH + 5-10-Methenyltetrahydrofolate  (cytosol)

2. 5,10-Methenyltetrahydrofolate 5-hydrolase(decyclizing) (rxn01211), EC 3.5.4.9, 6.3.4.3
   H2O + 5-10-Methenyltetrahydrofolate <=> H+ + 10-Formyltetrahydrofolate  (cytosol)

3. rxn03005, EC 2.1.2.2
   H2O + 5-10-Methenyltetrahydrofolate + GAR => 2 H+ + Tetrahydrofolate + N-Formyl-GAR  (cytosol)

4. 5,6,7,8-Tetrahydrofolate:NAD+ oxidoreductase (rxn14120), EC 1.5.1.3
   2 NAD + Tetrahydrofolate <=> 2 NADH + 2 H+ + Folate  (cytosol)

5. 5-methyltetrahydrofolate:NADP+ oxidoreductase (rxn00910), EC 1.5.1.20, 1.7.99.5
   NADPH + H+ + 5-10-Methylenetetrahydrofolate => NADP + 5-Methyltetrahydrofolate  (cytosol)

6. 5-Formyltetrahydrofolate cyclo-ligase (ADP-forming) (rxn01653), EC 6.3.3.2
   ATP + 5-Formyltetrahydrofolate => ADP + Phosphate + 5-10-Methenyltetrahydrofolate  (cytosol)

7. 5-methyltetrahydrofolate:NAD+ oxidoreductase (rxn04954), EC 1.5.1.20
   NADH + H+ + 5-10-Methylenetetrahydrofolate => NAD + 5-Methyltetrahydrofolate  (cytosol)